Lipid IV(A) biosynthesis in Pseudomonas kielensis

Class: Glycolipid biosynthesis. Proteins placed by automatic annotation (unreviewed entries).

Sub-pathway: lipid IV(A) from (3R)-3-hydroxytetradecanoyl-[acyl-carrier-protein] and UDP-N-acetyl-alpha-D-glucosamine
Step 1 of 6: acyl-[acyl-carrier-protein]--UDP-N-acetylglucosamine O-acyltransferase (EC 2.3.1.129). Genes: lpxA (H7995_09675, A0A7X1KX48)
  a (3R)-hydroxyacyl-[ACP] + UDP-N-acetyl-alpha-D-glucosamine = a UDP-3-O-[(3R)-3-hydroxyacyl]-N-acetyl-alpha-D-glucosamine + holo-[ACP] [RHEA:67812]
Step 2 of 6: UDP-3-O-acyl-N-acetylglucosamine deacetylase (EC 3.5.1.108). Genes: lpxC (H7995_11260, A0A7X1GDB4)
  a UDP-3-O-[(3R)-3-hydroxyacyl]-N-acetyl-alpha-D-glucosamine + H2O = a UDP-3-O-[(3R)-3-hydroxyacyl]-alpha-D-glucosamine + acetate [RHEA:67816]
Step 4 of 6: UDP-2,3-diacylglucosamine diphosphatase (EC 3.6.1.54). Genes: lpxH (H7995_06490, A0A7X1GD77)
  UDP-2-N,3-O-bis[(3R)-3-hydroxytetradecanoyl]-alpha-D-glucosamine + H2O = 2-N,3-O-bis[(3R)-3-hydroxytetradecanoyl]-alpha-D-glucosaminyl 1-phosphate + UMP + 2 H(+) [RHEA:25213]
Step 6 of 6: tetraacyldisaccharide 4'-kinase (EC 2.7.1.130). Genes: lpxK (H7995_21835, A0A7X1GH81)
  a lipid A disaccharide + ATP = a lipid IVA + ADP + H(+) [RHEA:67840]
